IMP biosynthesis via salvage pathway in Streptomyces alkaliphilus

Class: Purine metabolism. Proteins placed by automatic annotation (unreviewed entries).

Sub-pathway: IMP from hypoxanthine
Step 1 of 1: hypoxanthine phosphoribosyltransferase (EC 2.4.2.8). Genes: hpt (FNQ90_16645, A0A7W3TF55)
  IMP + diphosphate = hypoxanthine + 5-phospho-alpha-D-ribose 1-diphosphate [RHEA:17973]
  GMP + diphosphate = guanine + 5-phospho-alpha-D-ribose 1-diphosphate [RHEA:25424]
